Protein translocation > mitochondrion > inner mitochondrion membrane TIM translocation system > component Tim44
Elaeis guineensis, MapMan bin assignment (PLAZA 5.0)

Identifier: 23.2.3.3
Parent bin: Protein translocation > mitochondrion > inner mitochondrion membrane TIM translocation system

Genes assigned to this bin (1):
- p5.00_sc00043_p0011
